Glycine biosynthesis in Allochromatium warmingii

Class: Amino-acid biosynthesis. Proteins placed by automatic annotation (unreviewed entries).

Sub-pathway: glycine from L-serine
Step 1 of 1: glycine hydroxymethyltransferase (EC 2.1.2.1). Genes: glyA (SAMN05421644_10113, A0A1H3AL00)
  (6R)-5,10-methylene-5,6,7,8-tetrahydrofolate + glycine + H2O = (6S)-5,6,7,8-tetrahydrofolate + L-serine [RHEA:15481]
